A KEGG organism pathway
Organism: Oryzias melastigma (Indian medaka) (Eukaryotes > Animals > Fishes > other Teleostei)
Projected from a reference pathway through KEGG orthologs, so not all of it need apply to this organism.

Reaction sequence 1 (genes listed for only part of it)
1. L-Methionine => S-Adenosyl-L-methionine. Orthophosphate + Diphosphate + S-Adenosyl-L-methionine <=> ATP + L-Methionine + H2O (R00177, EC 2.5.1.6). Catalysed by S-adenosylmethionine synthetase: mat2b (112138672), mat2ab (112148396), 112154502, mat1a (112162227), mat2al (112162761), mat2aa (112163335).
2. S-Adenosyl-L-methionine => S-Adenosylmethioninamine. S-Adenosyl-L-methionine + H+ <=> S-Adenosylmethioninamine + CO2 (R00178, EC 4.1.1.50). Catalysed by S-adenosylmethionine decarboxylase: amd1 (112157907).
3. S-Adenosylmethioninamine => 5'-Methylthioadenosine. S-Adenosylmethioninamine + Putrescine <=> 5'-Methylthioadenosine + Spermidine (R01920, EC 2.5.1.16). Catalysed by spermidine synthase: srm (112159803).
4. 5'-Methylthioadenosine => 5-Methylthio-D-ribose. Reaction R01401. No gene is listed for this step.
5. 5-Methylthio-D-ribose => S-Methyl-5-thio-D-ribose 1-phosphate. Reaction R04143. No gene is listed for this step.
  Alternative to steps 4-5: 5'-Methylthioadenosine => S-Methyl-5-thio-D-ribose 1-phosphate. 5'-Methylthioadenosine + Orthophosphate <=> Adenine + S-Methyl-5-thio-D-ribose 1-phosphate (R01402, EC 2.4.2.28). Catalysed by 5'-methylthioadenosine phosphorylase: mtap (112157409); purine-nucleoside/S-methyl-5'-thioadenosine phosphorylase / adenosine deaminase: lacc1 (112154733).
6. S-Methyl-5-thio-D-ribose 1-phosphate <=> S-Methyl-5-thio-D-ribulose 1-phosphate (R04420, EC 5.3.1.23). Catalysed by methylthioribose-1-phosphate isomerase: mri1 (112137215).
7. S-Methyl-5-thio-D-ribulose 1-phosphate => 2,3-Diketo-5-methylthiopentyl-1-phosphate. S-Methyl-5-thio-D-ribulose 1-phosphate <=> 2,3-Diketo-5-methylthiopentyl-1-phosphate + H2O (R07392, EC 4.2.1.109). Catalysed by methylthioribulose-1-phosphate dehydratase: 112161220.
8. 2,3-Diketo-5-methylthiopentyl-1-phosphate => 2-Hydroxy-3-keto-5-methylthiopentenyl-1-phosphate. Reaction R07393. No gene is listed for this step.
9. 2-Hydroxy-3-keto-5-methylthiopentenyl-1-phosphate => 1,2-Dihydroxy-5-(methylthio)pent-1-en-3-one. Reaction R07394. No gene is listed for this step.
  Alternative to steps 8-9: 2,3-Diketo-5-methylthiopentyl-1-phosphate => 1,2-Dihydroxy-5-(methylthio)pent-1-en-3-one. 2,3-Diketo-5-methylthiopentyl-1-phosphate + H2O <=> 1,2-Dihydroxy-5-(methylthio)pent-1-en-3-one + Orthophosphate (R07395, EC 3.1.3.77). Catalysed by enolase-phosphatase E1: enoph1 (112163471).
10. 1,2-Dihydroxy-5-(methylthio)pent-1-en-3-one => 4-Methylthio-2-oxobutanoic acid. 1,2-Dihydroxy-5-(methylthio)pent-1-en-3-one + Oxygen <=> 4-Methylthio-2-oxobutanoic acid + Formate (R07364, EC 1.13.11.54). Catalysed by 1,2-dihydroxy-3-keto-5-methylthiopentene dioxygenase: adi1 (112150442).
11. 4-Methylthio-2-oxobutanoic acid => L-Methionine. 4-Methylthio-2-oxobutanoic acid + L-Glutamate <=> L-Methionine + 2-Oxoglutarate (R07396, EC 2.6.1.5). Catalysed by tyrosine aminotransferase: tat (112152848).

Reaction sequence 2
1. L-Methionine => S-Adenosyl-L-methionine. Reaction R00177 (mat2b, mat2ab, 112154502, mat1a, mat2al, mat2aa), as in step 1 of reaction sequence 1.
2. S-Adenosyl-L-methionine => S-Adenosyl-L-homocysteine. S-Adenosyl-L-methionine + DNA cytosine <=> S-Adenosyl-L-homocysteine + 5-Methylcytosine in DNA (R04858, EC 2.1.1.37). Catalysed by DNA (cytosine-5)-methyltransferase 1: dnmt1 (112146523); DNA (cytosine-5)-methyltransferase 3: dnmt3ab (112158493).
3. S-Adenosyl-L-homocysteine => L-Homocysteine. S-Adenosyl-L-homocysteine + H2O <=> Adenosine + L-Homocysteine (R00192, EC 3.13.2.1). Catalysed by adenosylhomocysteinase: 112144585, ahcy (112145127), 112152905, ahcyl2b (112155657), ahcyl1 (112158793).
4. L-Serine + L-Homocysteine => L-Cystathionine. L-Serine + L-Homocysteine <=> L-Cystathionine + H2O (R01290, EC 4.2.1.22). Catalysed by cystathionine beta-synthase: 112155227, cbsa (112160040).

Further reactions
  L-Cystathionine => L-Homocysteine. L-Cystathionine + H2O <=> L-Homocysteine + Ammonia + Pyruvate (R01286, EC 4.4.1.13). Catalysed by kynurenine---oxoglutarate transaminase / cysteine-S-conjugate beta-lyase / glutamine---phenylpyruvate transaminase: 112150824, kyat1 (112162734).
  L-Homocysteine => L-Methionine. 5-Methyltetrahydrofolate + L-Homocysteine <=> Tetrahydrofolate + L-Methionine (R00946, EC 2.1.1.13). Catalysed by 5-methyltetrahydrofolate--homocysteine methyltransferase: mtr (112154131).
  L-Cystathionine <=> L-Cysteine. L-Cystathionine + H2O <=> L-Cysteine + Ammonia + 2-Oxobutanoate (R01001, EC 4.4.1.1). Catalysed by cystathionine gamma-lyase: 112150407.
  4-Methylthio-2-oxobutanoic acid => L-Methionine. L-Methionine + H2O + Oxygen <=> 4-Methylthio-2-oxobutanoic acid + Ammonia + Hydrogen peroxide (R00648, EC 1.4.3.2). Catalysed by L-amino-acid oxidase: il4i1 (112149798), 112155644, 112155698, 112156072, 112156354, 112156355.
  S-Adenosyl-L-methionine => S-Adenosyl-L-homocysteine. S-Adenosyl-L-methionine + Glycine <=> S-Adenosyl-L-homocysteine + Sarcosine (R00367, EC 2.1.1.20). Catalysed by glycine N-methyltransferase: gnmt (112144840).
  S-Adenosylmethioninamine => 5'-Methylthioadenosine. S-Adenosylmethioninamine + Spermidine <=> 5'-Methylthioadenosine + Spermine (R02869, EC 2.5.1.22). Catalysed by spermine synthase: sms (112141953).
  1,2-Dihydroxy-5-(methylthio)pent-1-en-3-one => 3-(Methylthio)propanoate. 1,2-Dihydroxy-5-(methylthio)pent-1-en-3-one + Oxygen <=> 3-(Methylthio)propanoate + Formate + CO (R07363, EC 1.13.11.53). Catalysed by 1,2-dihydroxy-3-keto-5-methylthiopentene dioxygenase: adi1.
  L-Homocysteine => L-Methionine. Betaine + L-Homocysteine <=> N,N-Dimethylglycine + L-Methionine (R02821, EC 2.1.1.5). Catalysed by betaine-homocysteine S-methyltransferase: 112148056, bhmt (112162826).
  L-Homocysteine => L-Methionine. S-Methyl-L-methionine + L-Homocysteine <=> 2 L-Methionine (R11063, EC 2.1.1.10). Catalysed by homocysteine S-methyltransferase: zgc:172121 (112150470).
  2-Oxobutanoate <=> (S)-2-Aminobutanoate. (S)-2-Aminobutanoate + 2-Oxoglutarate <=> 2-Oxobutanoate + L-Glutamate (R10991, EC 2.6.1.42). Catalysed by branched-chain amino acid aminotransferase: bcat2 (112146039).
  (S)-2-Aminobutanoate => gamma-L-Glutamyl-L-2-aminobutyrate. ATP + L-Glutamate + (S)-2-Aminobutanoate <=> ADP + Orthophosphate + gamma-L-Glutamyl-L-2-aminobutyrate (R10993, EC 6.3.2.2). Catalysed by glutamate---cysteine ligase catalytic subunit: gclc (112161637); glutamate---cysteine ligase regulatory subunit: gclm (112150751).
  gamma-L-Glutamyl-L-2-aminobutyrate => Ophthalmate. ATP + gamma-L-Glutamyl-L-2-aminobutyrate + Glycine <=> ADP + Orthophosphate + Ophthalmate (R10994, EC 6.3.2.3). Catalysed by glutathione synthase: gss (112159325).
  2-Oxobutanoate <=> (S)-2-Aminobutanoate. L-Alanine + 2-Oxobutanoate <=> Pyruvate + (S)-2-Aminobutanoate (R10992, EC 2.6.1.44). Catalysed by alanine-glyoxylate transaminase / (R)-3-amino-2-methylpropionate-pyruvate transaminase: agxt2 (112163412).
  L-Cysteine <=> Pyruvate. L-Cysteine + H2O <=> Hydrogen sulfide + Pyruvate + Ammonia (R00782, EC 4.4.1.1, 4.4.1.13). Catalysed by kynurenine---oxoglutarate transaminase / cysteine-S-conjugate beta-lyase / glutamine---phenylpyruvate transaminase: 112150824, kyat1; cystathionine gamma-lyase: 112150407.
  L-Cysteine => 3-Sulfino-L-alanine. L-Cysteine + Oxygen <=> 3-Sulfino-L-alanine (R00893, EC 1.13.11.20). Catalysed by cysteine dioxygenase: cdo1 (112148910).
  3-Sulfino-L-alanine => 3-Sulfinylpyruvate. 3-Sulfino-L-alanine + 2-Oxoglutarate <=> 3-Sulfinylpyruvate + L-Glutamate (R02619, EC 2.6.1.1). Catalysed by aspartate aminotransferase, cytoplasmic: 112157276, got1 (112161735); aspartate aminotransferase, mitochondrial: got2b (112160968).
  L-Cysteine <=> Mercaptopyruvate. L-Cysteine + 2-Oxoglutarate <=> Mercaptopyruvate + L-Glutamate (R00895, EC 2.6.1.3). Catalysed by cysteine transaminase: zgc:110843 (112153052).
  Mercaptopyruvate => 3-Mercaptolactate. 3-Mercaptolactate + NAD+ <=> Mercaptopyruvate + NADH + H+ (R03104, EC 1.1.1.27). Catalysed by L-lactate dehydrogenase: ldhba (112140371), ldha (112151791), ldhbb (112152922).
  Mercaptopyruvate => Pyruvate. Mercaptopyruvate + Thioredoxin <=> Hydrogen sulfide + Pyruvate + Thioredoxin disulfide (R03105, EC 2.8.1.2). Catalysed by thiosulfate/3-mercaptopyruvate sulfurtransferase: 112137130, 112146660, 112146661.
  L-Cysteine <=> Mercaptopyruvate. L-Cysteine + 2-Oxoglutarate <=> Mercaptopyruvate + Glutamate (R00896, EC 2.6.1.1). Catalysed by aspartate aminotransferase, cytoplasmic: 112157276, got1; aspartate aminotransferase, mitochondrial: got2b.
  L-Cysteate <=> 3-Sulfopyruvate. L-Cysteate + 2-Oxoglutarate <=> 3-Sulfopyruvate + L-Glutamate (R02433, EC 2.6.1.1). Catalysed by aspartate aminotransferase, cytoplasmic: 112157276, got1; aspartate aminotransferase, mitochondrial: got2b.
  L-Cystine => Thiocysteine. L-Cystine + H2O <=> Pyruvate + Ammonia + Thiocysteine (R02408, EC 4.4.1.1, 4.4.1.13). Catalysed by kynurenine---oxoglutarate transaminase / cysteine-S-conjugate beta-lyase / glutamine---phenylpyruvate transaminase: 112150824, kyat1; cystathionine gamma-lyase: 112150407.
  L-Serine => Dehydroalanine. L-Serine <=> Dehydroalanine + H2O (R00590, EC 4.3.1.17). Catalysed by L-serine/L-threonine ammonia-lyase: sdsl (112142403), 112148341.
  O-Phospho-L-serine <=> 3-Phosphonooxypyruvate. O-Phospho-L-serine + 2-Oxoglutarate <=> 3-Phosphonooxypyruvate + L-Glutamate (R04173, EC 2.6.1.52). Catalysed by phosphoserine aminotransferase: psat1 (112148331).
  3-Phosphonooxypyruvate <=> 3-Phospho-D-glycerate. 3-Phospho-D-glycerate + NAD+ <=> 3-Phosphonooxypyruvate + NADH + H+ (R01513, EC 1.1.1.95). Catalysed by D-3-phosphoglycerate dehydrogenase / 2-oxoglutarate reductase: phgdh (112154718).
  (2R)-3-Sulfolactate <=> 3-Sulfopyruvate. (2R)-3-Sulfolactate + NAD+ <=> 3-Sulfopyruvate + NADH + H+ (R07136, EC 1.1.1.37). Catalysed by malate dehydrogenase: 112157096, mdh1ab (112161617); malate dehydrogenase: mdh2 (112143314).

The pathway described above: Cysteine and methionine metabolism - Oryzias melastigma (Indian medaka)
KEGG pathway oml00270
Class: Metabolism > Amino acid metabolism

Cysteine and methionine are sulfur-containing amino acids. Cysteine is synthesized from serine through different pathways in different organism groups. In bacteria and plants, cysteine is converted from serine (via acetylserine) by transfer of hydrogen sulfide. In animals, methionine-derived homocysteine is used as sulfur source and its condensation product with serine (cystathionine) is converted to cysteine. Cysteine is metabolized to pyruvate in multiple routes. Methionine is an essential amino acid, which animals cannot synthesize. In bacteria and plants, methionine is synthesized from aspartate. S-Adenosylmethionine (SAM), synthesized from methionine and ATP, is a methyl group donor in many important transfer reactions including DNA methylation for regulation of gene expression. SAM may also be used to regenerate methionine in the methionine salvage pathway.

Modules complete in this genome
  Methionine degradation (M00035)
  Methionine salvage pathway (M00034)
  Cysteine biosynthesis, homocysteine + serine => cysteine (M00338)
